Borreliella lusitaniae PotiB3

Carbohydrate-active enzymes of this genome, by CAZy family (locus or protein name [GenBank protein]).
Taxonomy ID: 100177
Lineage: cellular organisms; Bacteria; Pseudomonadati; Spirochaetota; Spirochaetia; Spirochaetales; Borreliaceae; Borreliella; [Borrelia] lusitaniae
Glycoside Hydrolases (GH) in 7 proteins; GlycosylTransferases (GT) in 7 proteins; Carbohydrate Esterases (CE) in 1 proteins; Carbohydrate-Binding Modules (CBM) in 3 proteins

GH3
  QIA44_00010 [WNY68245.1]
  QIA44_03110 [WNY68805.1]
GH23
  QIA44_01285 [WNY69026.1]
GH63
  QIA44_01865 [WNY68591.1]
GH77
  QIA44_00805 (MalQ) [WNY68394.1]
GH170
  QIA44_04295 [WNY69075.1]
GHnc
  QIA44_02630 [WNY68723.1]
GT2
  QIA44_00945 [WNY68421.1]
  QIA44_02850 [WNY68763.1]
GT4
  QIA44_02250 [WNY68654.1]
GT28
  QIA44_03870 (MurG) [WNY68941.1]
GT51
  QIA44_03690 [WNY68909.1]
GT119
  QIA44_01500 (FtsW) [WNY69028.1]
  QIA44_03625 (RodA) [WNY68896.1]
CE9
  QIA44_00730 (NagA) [WNY68380.1]
CBM50
  QIA44_03845 [WNY68936.1]
CBM50+CBM50
  QIA44_01300 [WNY68485.1]
CBM50+CBM50+CBM50+CBM50+CBM50
  QIA44_03140 [WNY68810.1]